L-homocysteine biosynthesis in Fonsecaea pedrosoi CBS 271.37

Class: Amino-acid biosynthesis. Proteins placed by automatic annotation (unreviewed entries).

Sub-pathway: L-homocysteine from S-adenosyl-L-homocysteine
Step 1 of 1: adenosylhomocysteinase (EC 3.13.2.1). Genes: Z517_09940 (A0A0D2GYQ2)
  S-adenosyl-L-homocysteine + H2O = L-homocysteine + adenosine [RHEA:21708]
